# Inositol phosphate metabolism - Sulfuracidifex metallicus
KEGG pathway smet00562
Organism: Sulfuracidifex metallicus (Prokaryotes > Archaea > Thermoproteota > Sulfuracidifex)
Projected from a reference pathway through KEGG orthologs, so not all of it need apply to this organism.
Class: Metabolism > Carbohydrate metabolism

## Reactions
* 1D-myo-Inositol 3-phosphate => myo-Inositol. 1D-myo-Inositol 3-phosphate + H2O <=> myo-Inositol + Orthophosphate (R01187, EC 3.1.3.25). Catalysed by myo-inositol-1(or 4)-monophosphatase: RQ359_001781.
* Inositol 1-phosphate => myo-Inositol. Inositol 1-phosphate + H2O <=> myo-Inositol + Orthophosphate (R01185, EC 3.1.3.25). Catalysed by myo-inositol-1(or 4)-monophosphatase: RQ359_001781.
* Glycerone phosphate => D-Glyceraldehyde 3-phosphate. D-Glyceraldehyde 3-phosphate <=> Glycerone phosphate (R01015, EC 5.3.1.1). Catalysed by triosephosphate isomerase (TIM): tpiA (RQ359_001490).
* myo-Inositol 4-phosphate => myo-Inositol. myo-Inositol 4-phosphate + H2O <=> myo-Inositol + Orthophosphate (R01186, EC 3.1.3.25). Catalysed by myo-inositol-1(or 4)-monophosphatase: RQ359_001781.
* D-Glucose 6-phosphate <=> 1D-myo-Inositol 3-phosphate (R07324, EC 5.5.1.4). Catalysed by myo-inositol-1-phosphate synthase: RQ359_000371, RQ359_000793.
